Organism: Paenibacillus taihuensis. Proteins placed by automatic annotation (unreviewed entries).

Member: ribonucleoside-diphosphate reductase (EC 1.17.4.1). Genes: A8990_11318 (A0A3D9S4H5), A8990_11319 (A0A3D9S9F0)
  a 2'-deoxyribonucleoside 5'-diphosphate + [thioredoxin]-disulfide + H2O = a ribonucleoside 5'-diphosphate + [thioredoxin]-dithiol [RHEA:23252]

Pathway: DNA replication (genetic information processing) in Paenibacillus taihuensis.
